Organism: Salegentibacter mishustinae F1, genome GCF_020310005.1 (Bacteroidota); 1 of 27 orthologous groups of one pathway present.

- PilF, Type IV pilus assembly pilotin PilF, contains TPR repeats (COG3063): LDL76_RS00820 (WP_225572915.1, 641 aa), LDL76_RS01975 (WP_225573096.1, 372 aa), LDL76_RS15395 (WP_225572439.1, 413 aa)
Not found in this genome: EpsS (COG6003), FimT (COG4970), GspC (COG3031), GspD (COG1450), GspE (COG2804), GspF (COG1459), GspL (COG4972), GspM (COG3166), GspN (COG6001), GspO (COG1989), GspO (COG2165), GspS (COG6002), ComE (COG4796), PulJ (COG4795), PilO (COG3167), FimV (COG3170), PilA (COG4969), PilE (COG4968), PilJ (COG6004), PilT (COG2805), PilV (COG4967), PilW (COG4966), PilX (COG4726), PilY1 (COG3419), PilX2 (COG6006), PilY2 (COG6005)

Pathway or system: Type II secretion/Type IV pili.
